L-arginine biosynthesis I (via L-ornithine)

Organism: Amaranthus hypochondriacus
Source: AhypochondriacusCyc enzyme list, placed on PMN pathways by enzyme name (computationally predicted pathway/genome database)

Identifier: ARGSYN-PWY
Pathway class: L-arginine Biosynthesis
Sub-pathways: L-ornithine biosynthesis I
Linked pathways: L-glutamate -> L-glutamate Biosynthesis; L-aspartate -> L-aspartate biosynthesis
Evidence in the reference record: computational

Summary (from the reference record of this pathway):
In bacteria, fungi and plants, arginine is synthesized from ornithine. Ornithine can be formed either from the liner pathway (depicted here), or from the cyclic pathway (arginine biosynthesis II (acetyl cycle)). In the linear pathway, acetylornithine deacetylase (NAOD) is required for releasing ornithine from acetylornithine. NAOD activity has not been reported in plants. In the cyclic pathway, acetylornithine:N-acetylglutamate actyltransferase is required for releasing ornithine from acetylornithine. Arabidopsis homologs have been identified for catalyzing each of the steps in arginine biosynthesis. Yet, none has been demonstrated with enzyme activity experimentally.

Reaction steps:
1. 2 ATP + L-glutamine + hydrogen carbonate + H2O => L-glutamate + carbamoyl phosphate + 2 ADP + phosphate + 2 H+ (EC 6.3.5.5; CARBPSYN-RXN)
   enzyme: carbamoyl phosphate synthetase, encoded by AH022071, AH009206
[L-ornithine biosynthesis I]
2. acetyl-CoA + L-glutamate => N-acetyl-L-glutamate + coenzyme A + H+ (EC 2.3.1.1; N-ACETYLTRANSFER-RXN)
   enzyme: N-acetylglutamate synthase, encoded by AH013960, AH005714
3. N-acetyl-L-glutamate + ATP => N-acetylglutamyl-phosphate + ADP (EC 2.7.2.8; ACETYLGLUTKIN-RXN)
   enzyme: acetylglutamate kinase, encoded by AH015592, AH009324
4. H+ + N-acetylglutamyl-phosphate + NADPH => N-acetyl-L-glutamate 5-semialdehyde + NADP+ + phosphate (EC 1.2.1.38; N-ACETYLGLUTPREDUCT-RXN)
   enzyme: N-acetylglutamylphosphate reductase, encoded by AH020191
5. L-glutamate + N-acetyl-L-glutamate 5-semialdehyde <=> N-acetyl-L-ornithine + 2-oxoglutarate (EC 2.6.1.11; ACETYLORNTRANSAM-RXN)
   enzyme: N-acetylornithine aminotransferase, encoded by AH015721
6. N-acetyl-L-ornithine + H2O => L-ornithine + acetate (EC 3.5.1.16; ACETYLORNDEACET-RXN)
   enzyme: acetylornithine deacetylase, encoded by AH018385
7. L-ornithine + carbamoyl phosphate <=> H+ + L-citrulline + phosphate (EC 2.1.3.3; ORNCARBAMTRANSFER-RXN)
   enzyme: ornithine carbamoyltransferase, encoded by AH023788, AH011379, AH011617
   follows step 1
8. L-aspartate + L-citrulline + ATP => H+ + L-arginino-succinate + diphosphate + AMP (EC 6.3.4.5; ARGSUCCINSYN-RXN)
   enzyme: argininosuccinate synthase, encoded by AH005148
9. L-arginino-succinate => L-arginine + fumarate (EC 4.3.2.1; ARGSUCCINLYA-RXN)
   enzyme: argininosuccinate lyase, encoded by AH010791, AH010812, AH010793, AH010792, AH010813

Genes (18): AH022071, AH009206, AH013960, AH005714, AH015592, AH009324, AH020191, AH015721, AH018385, AH023788, AH011379, AH011617, AH005148, AH010791, AH010812, AH010793, AH010792, AH010813
